Unassigned in Brevundimonas diminuta 470 4
Subsystem of AGORA2 Brevundimonas diminuta 470 4, a genome-scale metabolic model of Brevundimonas diminuta 470 4, version 2.01. It holds 5 reactions and 3 genes.

1. Propanoate:CoA ligase (AMP-forming) irreversible
   ATP + H+ + Propionate -> Propinol adenylate + Diphosphate  (cytosol)
   Genes: g.29103.CDS.1726

2. Propinol Adenylate:Coa Ligase (AMP-Forming) Ec:6.2.1.17 Ec:6.2.1.1
   Propinol adenylate + CoA <-> AMP + H+ + Propanoyl-CoA  (cytosol)
   Genes: g.29103.CDS.1726

3. ATP:(R)-Glycerate 3-Phosphotransferase Ec:2.7.1.31
   ATP + D-glycerate -> 3-Phospho-D-glycerate + ADP + H+  (cytosol)
   Genes: g.29103.CDS.179

4. Isocitrate:NADP+ Oxidoreductase (Decarboxylating) Ec:1.1.1.42
   Isocitrate + NADP+ <-> oxalatosuccinate(3-) + H+ + NADPH  (cytosol)
   Genes: g.29103.CDS.1949

5. Oxalosuccinate:NADP+ Oxidoreductase (Decarboxylating) Ec:1.1.1.42
   oxalatosuccinate(3-) + H+ -> 2-Oxoglutarate + CO2  (cytosol)
   Genes: g.29103.CDS.1949

Genes: g.29103.CDS.1949, g.29103.CDS.1726, g.29103.CDS.179